Path2Models BMID000000141038: Ascorbate and aldarate metabolism
Organism: Frankia symbiont subsp. Datisca glomerata
1 reaction and 3 genes.
The model assigns no subsystems; reactions are grouped by the KEGG pathway of their KEGG reaction, so a group may be only a fragment of its pathway. Arrows are two-way because the pipeline did not curate directions.

1. UDP-glucose:NAD+ 6-oxidoreductase, EC 1.1.1.22
   H2O + UDP-D-glucose(2-) + 2 NAD(+) ⇌ 3 H(+) + 2 NADH(2-) + UDP-alpha-D-glucuronate(3-)  (intracellular)
   Genes: FsymDg_0655 or MetaCyc_GHLT_668_MONOMER or MetaCyc_GHLT_1711_MONOMER

Genes: FsymDg_0655, MetaCyc_GHLT_668_MONOMER, MetaCyc_GHLT_1711_MONOMER